Serine biosynthesis in Hydrocarboniclastica marina soil36-7

Genome GCF_004851605.1 (Gammaproteobacteria); 4 of 4 orthologous groups present.

- SerA, Phosphoglycerate dehydrogenase (COG0111; EC 1.1.1.95): soil367_RS04920 (WP_136547493.1, 327 aa), soil367_RS06740 (WP_136548131.1, 380 aa), soil367_RS12305 (WP_136549375.1, 409 aa)
- SerC, Phosphoserine aminotransferase (COG1932; EC 2.6.1.52): soil367_RS07205 (WP_136548313.1, 360 aa)
- SerB, Phosphoserine phosphatase (COG0560; EC 3.1.3.3): soil367_RS03380 (WP_136546897.1, 218 aa), soil367_RS09905 (WP_136548955.1, 205 aa), soil367_RS12120 (WP_136549341.1, 406 aa)
- GlyA, Glycine/serine hydroxymethyltransferase (COG0112; EC 2.1.2.1): soil367_RS03520 (WP_136546956.1, 418 aa)
